DTTP biosynthesis in Campylobacter blaseri

Class: Pyrimidine metabolism. Proteins placed by automatic annotation (unreviewed entries).

Member: thymidylate synthase (FAD) (EC 2.1.1.148). Genes: thyX (CQ405_00495, A0A2P8R3K2)
  dUMP + (6R)-5,10-methylene-5,6,7,8-tetrahydrofolate + NADPH + H(+) = dTMP + (6S)-5,6,7,8-tetrahydrofolate + NADP(+) [RHEA:29043]
